Quorum sensing - Streptomyces vinaceusdrappus
KEGG pathway svq02024
Organism: Streptomyces vinaceusdrappus (Prokaryotes > Bacteria > Actinomycetota > Streptomyces)
Projected from a reference pathway through KEGG orthologs, so not all of it need apply to this organism.
Only part of this genome's gene assignments is listed here.
Class: Cellular Processes > Cellular community - prokaryotes

[Genes]
  ribA (N6Q81_29120): GTP cyclohydrolase II [K01497; EC 3.5.4.25]
  N6Q81_27980: chorismate-binding protein [K01657; EC 4.1.3.27]
  N6Q81_20170: AMP-binding protein [K01897; EC 6.2.1.3]
  N6Q81_29810: long-chain fatty acid--CoA ligase [K01897; EC 6.2.1.3]
  N6Q81_09570: branched-chain amino acid ABC transporter substrate-binding protein [K01999]
  N6Q81_33235: ABC transporter substrate-binding protein [K02035]
  secA (N6Q81_14050): preprotein translocase subunit SecA [K03070; EC 7.4.2.8]
  secE (N6Q81_20815): preprotein translocase subunit SecE [K03073]
  secG (N6Q81_09255): preprotein translocase subunit SecG [K03075]
  secY (N6Q81_21095): preprotein translocase subunit SecY [K03076]
  ffh (N6Q81_25015): signal recognition particle subunit SRP54 [K03106; EC 3.6.5.4]
  ftsY (N6Q81_24980): fused signal recognition particle receptor [K03110]
  yajC (N6Q81_06970): preprotein translocase subunit YajC [K03210]
  N6Q81_22865: dipeptide ABC transporter ATP-binding protein [K10823]
  secD (N6Q81_27390): SecD/SecF fusion protein [K12257]
  N6Q81_11605: M4 family metallopeptidase [K20273]
